FMN biosynthesis in Corynebacterium terpenotabidum Y-11

Class: Cofactor biosynthesis. Proteins placed by automatic annotation (unreviewed entries).

Sub-pathway: FMN from riboflavin (ATP route)
Step 1 of 1: riboflavin kinase (EC 2.7.1.26); FAD synthase (EC 2.7.7.2). Genes: A606_06560 (S4XEI1)
  riboflavin + ATP = FMN + ADP + H(+) [RHEA:14357]
  FMN + ATP + H(+) = FAD + diphosphate [RHEA:17237]
